# Lipid metabolism > glycerolipid synthesis > phosphatidylinositol > phosphatidylinositol synthase

Organism: Galdieria sulphuraria
Source: MapMan bin assignment (Mercator4 X4, Ensembl Plants 39)

Genes assigned to this bin (1):
- Gasu_50190 (CDP-diacylglycerol--inositol 3-phosphatidyltransferase)

Identifier: 5.2.6.1
Parent bin: Lipid metabolism > glycerolipid synthesis > phosphatidylinositol
